Organism: Bos taurus
EC: 2.7.1.74
Copies in the complex: 2

Function:
Required for the phosphorylation of the deoxyribonucleosides deoxycytidine (dC), deoxyguanosine (dG) and deoxyadenosine (dA).

Reactions catalysed:
Adenosine triphosphate + Deoxyguanosine <=> Adenosine diphosphate + 2'-Deoxyguanosine 5'-monophosphate

Enzyme or complex: Deoxyguanosine kinase (Deoxycytidine kinase, DCK, UniProt Q3MHR2)